Tight junction - Colossoma macropomum (tambaqui)
KEGG pathway cmao04530
Organism: Colossoma macropomum (tambaqui) (Eukaryotes > Animals > Fishes > Characiformes)
Projected from a reference pathway through KEGG orthologs, so not all of it need apply to this organism.
Class: Cellular Processes > Cellular community - eukaryotes

Tight junctions (TJs) are essential for establishing a selectively permeable barrier to diffusion through the paracellular space between neighboring cells. TJs are composed of at least three types of transmembrane protein -occludin, claudin and junctional adhesion molecules (JAMs)- and a cytoplasmic 'plaque' consisting of many different proteins that form large complexes. These are proposed to be involved in junction assembly, barrier regulation, cell polarity, gene transcription, and other pathways.

## Interactions and regulation (reference wiring, genes placed by orthology)
Key: -> activation, -| inhibition, => induced expression, =| repressed expression, --- binding, -+- dissociation, ..> indirect effect, -/- lost interaction, ... state change.
crb3a --- pard6a group (pard6a, pard6gb, pard6ga, pard6b); pals1b/pals1a
pard6a group --- pals1b/pals1a; prkci/prkcz
prkci/prkcz --- amot group (amot, amotl1, amotl2b, amotl2a)
prkci/prkcz -> pard3ab/pard3aa; llgl1/llgl2 (phosphorylation)
amot group -| arhgap17a/arhgap17b
arhgap17a/arhgap17b -| cdc42 group (cdc42, cdc42l, cdc42l2, 118805943 [CDC42]); rac1b/118809209 [RAC1]
pard3ab/pard3aa -| tiam1b/tiam1a
tiam1b/tiam1a -> rac1b/118809209 [RAC1]
llgl1/llgl2 --- dlg1b/dlg1a; scrib
pals1b/pals1a --- mpp4b/mpp4a; patj; 118816662 [MPDZ]/si:dkey-92j12.5
patj --- amot group
118816662 [MPDZ]/si:dkey-92j12.5 --- amot group
cdc42 group -> pard6a group
ppp2caa group (ppp2caa, ppp2cab, ppp2cb, ppp2r1bb, ppp2r1ba, ppp2r2cb, ppp2r2d, ppp2r2aa, ppp2r2ca, ppp2r2bb, ppp2r2ab, 118806898 [PPP2R2]) -| prkci/prkcz (dephosphorylation)
nf2b/nf2a -| amot group
cldn15la group (cldn15la, cldnj, cldnf, cldn8, cldn15lb, cldn11b, cldn12, cldn19, cldn10l2, cldn10c, cldn10b, cldng, cldn31, cldn18, cldn11a, cldnk, cldn34a, cldn10a, cldn5a, cldnc, cldnh, cldn2, cldn28, cldnb, cldni, cldn7b, cldn5b, cldn1, cldn15a, cldn7a, 118796811 [CLDN], 118796988 [CLDN], 118797156 [CLDN], 118797222 [CLDN], 118797281 [CLDN], 118797287 [CLDN], 118797288 [CLDN], 118797335 [CLDN], 118801932 [CLDN], 118805680 [CLDN], si:ch211-181l5.2, 118807519 [CLDN], si:busm1-52i16.2, 118814938 [CLDN], 118814939 [CLDN], 118816191 [CLDN], 118818739 [CLDN], 118819183 [CLDN], 118819428 [CLDN], zgc:136892, 118819647 [CLDN], 118820172 [CLDN], 118820454 [CLDN], 118822281 [CLDN], 118822292 [CLDN], 118822750 [CLDN], 118822751 [CLDN], 118822895 [CLDN], 118822896 [CLDN], 118822897 [CLDN], 118823244 [CLDN], zgc:110333, 118827106 [CLDN], si:dkey-98f17.3) --- cldn15la group
cldn15la group --- tjp3; pard3ab/pard3aa; tjp1b/tjp1a
tjp3 --- patj
tjp1b/tjp1a --- tjap1
tjap1 --- dlg3
tjp1b/tjp1a --- cgnb/cgna; cgnl1/118811818 [CGNL1]
cgnb/cgna -> gata4
cgnb/cgna -| arhgef2b/arhgef2a
arhgef2b/arhgef2a -> rhoca group (rhoca, rhoab, rhocb, rhoaa, rhoac, 118799410 [RHOA])
rhoca group -> gata4
gata4 => cldn15la group
cgnl1/118811818 [CGNL1] -| arhgef2b/arhgef2a
oclna/oclnb/si:ch73-61d6.3 --- oclna/oclnb/si:ch73-61d6.3
oclna/oclnb/si:ch73-61d6.3 --- pard3ab/pard3aa; tjp1b/tjp1a
f11r.1 group (f11r.1, jam2a, jam2b, jam3a, jam3b) --- f11r.1 group
f11r.1 group --- pard3ab/pard3aa; tjp1b/tjp1a
popdc1 --- popdc1
popdc1 --- tjp1b/tjp1a
nedd4a/nedd4l ubiquitinates dlg3
marveld3/si:ch211-191a24.4 --- marveld3/si:ch211-191a24.4
marveld3/si:ch211-191a24.4 -| map3k1
map3k1 -> mapk8b group (mapk8b, mapk8a, mapk10, mapk9) (phosphorylation)
mapk8b group -> june/jun (phosphorylation)
cftr --- tjp1b/tjp1a; nherf1a/nherf1b
nherf1a/nherf1b --- ezra group (ezra, msnb, msna, 118797846 [RDX])
ezra group --- actb1/actb2/118820883 [ACTB_G1]
hspa4b/hspa4a -| tjp1b/tjp1a
the complex of cdk4 + sympk --- cdk4
the complex of cdk4 + sympk -> ccnd1
the complex of cdk4 + sympk => pcna
the complex of cdk4 + sympk =| erbb2; runx1
Calcium cation -> 118800999 [MAP3K5]/si:ch211-1i11.3
118800999 [MAP3K5]/si:ch211-1i11.3 -> map2k7
map2k7 -> mapk8b group
mapk8b group -> src/118799272 [SRC]
src/118799272 [SRC] -> tjp1b/tjp1a; oclna/oclnb/si:ch73-61d6.3 (phosphorylation)
prkcea/prkceb -> ezra group (phosphorylation)
tjp1b/tjp1a --- hcls1/118817981 [CTTN]; vaspb/vaspa
cgnb/cgna --- arhgef18b/arhgef18a
arhgef18b/arhgef18a -> rhoca group
arhgef18b/arhgef18a --- patj
rhoca group -> rock1/rock2a/rock2b
rock1/rock2a/rock2b -> myl2b/myl2a
hcls1/118817981 [CTTN] --- actr2a group (actr2a, actr2b, actr3, actr3b, arpc5lb, arpc5a, arpc5la, arpc5b, arpc4l, arpc4, arpc3, arpc1a, arpc1b, zgc:101810, zgc:86896, 118808111 [ARPC2], 118812246 [ARPC2]); actb1/actb2/118820883 [ACTB_G1]; wasb/wasa/118803995 [WHAMM]
ppp2caa group -| oclna/oclnb/si:ch73-61d6.3 (dephosphorylation)
the complex of actr2a group + actb1/actb2/118820883 [ACTB_G1] + wasb/wasa/118803995 [WHAMM] --- actr2a group
pard3ab/pard3aa -> patj
rab13 -| prkacab group (prkacab, prkacaa, prkacba, prkacbb)
prkacab group -> vaspb/vaspa (phosphorylation)
igsf5a --- igsf5a
igsf5a --- magi1b/118813393 [AIP3]
magi1b/118813393 [AIP3] --- 118812155 [SYNPO]; actn4/actn1
actn4/actn1 --- micall2b/micall2a
micall2b/micall2a --- rab8a/118811679 [RAB8B]; rab13
prkci/prkcz -| epb41l4b (phosphorylation)
prkci/prkcz --- pard6a group
prkci/prkcz -> stk11 (phosphorylation)
epb41l4b -> arhgef18b/arhgef18a
stk11 -> prkaa1 group (prkaa1, prkaa2, prkab2, prkab1b, prkab1a, prkag3a, prkag3b, prkag1, prkag2b, 118798670 [PRKAG]) (phosphorylation)
stk11 -> arhgef18b/arhgef18a
prkaa1 group -> myl2b/myl2a (phosphorylation, indirect effect)
myl2b/myl2a -> myh9a group (myh9a, myh11a, myl6, myl9b, myl9a, myl12.1, 118805306 [MYH9s], 118808147 [MYH9s], zgc:153867, 118826508 [MYL12])
actb1/actb2/118820883 [ACTB_G1] --- 118812155 [SYNPO]; actn4/actn1
marveld2a/marveld2b --- marveld2a/marveld2b
marveld2a/marveld2b --- tjp1b/tjp1a; tuba8l2 group (tuba8l2, tuba5, tuba1c, tuba1a, tuba7l, 118799305 [TUBA], 118799306 [TUBA], 118799307 [TUBA], 118802950 [TUBA], 118806183 [TUBA], 118806949 [TUBA], 118806958 [TUBA], 118806979 [TUBA], 118808075 [TUBA], 118808077 [TUBA], 118822126 [TUBA])
tuba8l2 group -> cdc42 group
cdc42 group -> wasb/wasa/118803995 [WHAMM]
wasb/wasa/118803995 [WHAMM] --- actr2a group; actb1/actb2/118820883 [ACTB_G1]
actr2a group --- actb1/actb2/118820883 [ACTB_G1]
tjp1b/tjp1a --- tuba8l2 group
f11r.1 --- f11r.1
f11r.1 --- afdna
afdna --- tjp1b group (tjp1b, tjp1a, tjp2a, 118813840 [TJP2]); rap1ab/rap1aa
rap1ab/rap1aa -> itgb1a/118796739 [ITGB1]/118797007 [ITGB1] (indirect effect)
tjp1b group --- rapgef2/si:dkey-253i9.4
rapgef2/si:dkey-253i9.4 -> rap2c
rap2c -| rhoca group
f11r.1 --- 118819951 [RAPGEF6]; tjp1b group
118819951 [RAPGEF6] -> rap1ab/rap1aa

## Genes
pard3ab (118796697): par-3 family cell polarity regulator alpha, b isoform X1 [K04237]
118796739: integrin beta 1 [K05719]
dlg1b (118796740): discs large homolog 1-like protein isoform X1 [K12076]
cldn15la (118796805): claudin 15-like a [K06087]
118796811: claudin [K06087]
actn4 (118796937): LOW QUALITY PROTEIN: alpha-actinin-4 [K05699]
rab8a (118796950): ras-related protein Rab-8A [K07901]
118796988: claudin [K06087]
stk11 (118796994): serine/threonine-protein kinase STK11 [K07298; EC 2.7.11.1]
arhgef2b (118796996): rho guanine nucleotide exchange factor 2 isoform X1 [K12791]
amotl1 (118797002): angiomotin-like protein 1 isoform X1 [K06104]
118797007: integrin beta 1 [K05719]
cldnj (118797069): claudin j [K06087]
prkab2 (118797122): 5'-AMP-activated protein kinase subunit beta-2 [K07199]
118797156: claudin [K06087]
118797222: claudin [K06087]
118797281: claudin [K06087]
118797287: claudin [K06087]
118797288: claudin [K06087]
118797335: claudin [K06087]
cldnf (118797386): claudin f [K06087]
micall2b (118797667): protein-methionine sulfoxide oxidase mical2b isoform X1 [K21068]
prkacab (118797821): cAMP-dependent protein kinase catalytic subunit alpha [K04345; EC 2.7.11.11]
118797846: radixin [K05762]
tiam1b (118797872): LOW QUALITY PROTEIN: T-lymphoma invasion and metastasis-inducing protein 1 [K05731]
jam2a (118797901): junctional adhesion molecule 2A isoform X1 [K06735]
actr2a (118798013): actin-related protein 2-A [K17260]
cldn8 (118798054): claudin-8 [K06087]
runx1 (118798144): runt-related transcription factor 1 isoform X1 [K08367]
actb1 (118798271): actin, cytoplasmic 1 [K05692]
118798670: 5'-AMP-activated protein kinase, regulatory gamma subunit [K07200]
cldn15lb (118798702): claudin 15-like b isoform X1 [K06087]
epb41l4b (118798710): band 4.1-like protein 4B [K21111]
cldn11b (118798856): claudin-11b [K06087]
cldn12 (118799213): claudin-12 [K06087]
118799272: proto-oncogene tyrosine-protein kinase Src-like isoform X1 [K05704; EC 2.7.10.2]
118799305: tubulin alpha-1B chain [K07374]
118799306: tubulin alpha-1A chain-like [K07374]
118799307: tubulin alpha-1C chain [K07374]
magi1b (118799366): membrane-associated guanylate kinase, WW and PDZ domain-containing protein 1b isoform X1 [K05631]
118799410: Ras homolog gene family, member A [K04513]
cdc42 (118799432): cell division control protein 42 homolog isoform X1 [K04393]
arpc4l (118799464): actin related protein 2/3 complex, subunit 4, like [K05755]
rap1ab (118799483): ras-related protein rap1ab [K04353]
118799526: voltage-dependent calcium channel L type alpha-1D [K04851]
cldn19 (118799596): claudin-19 isoform X1 [K06087]
cdk4 (118799717): cyclin-dependent kinase 4 [K02089; EC 2.7.11.22]
jam3a (118800280): junctional adhesion molecule 3B isoform X1 [K06785]
ppp2r1bb (118800503): serine/threonine-protein phosphatase 2A 65 kDa regulatory subunit A beta isoform [K03456]
118800999: mitogen-activated protein kinase kinase kinase 5-like [K04426; EC 2.7.11.25]
pard6a (118801336): LOW QUALITY PROTEIN: partitioning defective 6 homolog alpha [K06093]
zgc:101810 (118801736): actin-related protein 2-B [K17260]
118801932: claudin [K06087]
cldn10l2 (118802034): claudin [K06087]
cldn10c (118802038): claudin [K06087]
cldn10b (118802040): claudin-10 isoform X1 [K06087]
prkag3a (118802319): 5'-AMP-activated protein kinase subunit gamma-1 isoform X1 [K07200]
prkaa1 (118802406): 5'-AMP-activated protein kinase catalytic subunit alpha-1 [K07198; EC 2.7.11.31]
arpc5lb (118802419): actin related protein 2/3 complex, subunit 5-like, b isoform X1 [K05754]
map2k7 (118802941): dual specificity mitogen-activated protein kinase kinase 7 isoform X1 [K04431; EC 2.7.12.2]
118802950: tubulin alpha-8 chain-like [K07374]
cldng (118803064): claudin-like protein ZF-A9 [K06087]
cldn31 (118803206): claudin [K06087]
tuba8l2 (118803534): tubulin, alpha 8 like 2 [K07374]
118803995: WASP homolog-associated protein with actin, membranes and microtubules [K20479]
arpc5a (118804712): actin-related protein 2/3 complex subunit 5a [K05754]
amotl2b (118804730): angiomotin-like protein 2b [K06104]
cldn18 (118804739): claudin-18 [K06087]
cldn11a (118804772): claudin-11a [K06087]
pard6gb (118805284): par-6 family cell polarity regulator gamma b [K06093]
118805306: myosin heavy chain 9/10/11/14 [K10352]
118805680: claudin [K06087]
llgl1 (118805693): lethal(2) giant larvae protein homolog 1 isoform X1 [K06094]
actb2 (118805712): actin, cytoplasmic 2 [K05692]
arpc1a (118805719): actin-related protein 2/3 complex subunit 1A [K05757]
arpc1b (118805720): actin-related protein 2/3 complex subunit 1B [K05757]
micall2a (118805744): MICAL-like protein 2a isoform X1 [K21068]
118805943: cell division control protein 42 homolog [K04393]
cgnb (118805951): cingulin isoform X1 [K06102]
arhgef2a (118806030): rho guanine nucleotide exchange factor 1a isoform X1 [K12791]
prkacaa (118806091): protein kinase, cAMP-dependent, catalytic, alpha, genome duplicate a isoform X1 [K04345; EC 2.7.11.11]
crb3a (118806097): protein crumbs homolog 3a [K06090]
cldnk (118806104): claudin k [K06087]
118806183: tubulin alpha-8 chain-like [K07374]
actr3 (118806630): actin-related protein 3 [K18584]
prkag3b (118806829): 5'-AMP-activated protein kinase subunit gamma-3b isoform X1 [K07200]
118806898: serine\/threonine-protein phosphatase 2A 55 kDa regulatory subunit B beta isoform-like isoform X1 [K04354]
118806949: tubulin alpha chain [K07374]
118806958: tubulin alpha-4A chain-like [K07374]
118806979: tubulin alpha chain-like [K07374]
rapgef2 (118807008): LOW QUALITY PROTEIN: rap guanine nucleotide exchange factor 2 [K08018]
ppp2r2cb (118807055): serine/threonine-protein phosphatase 2A 55 kDa regulatory subunit B beta isoform [K04354]
dlg3 (118807170): disks large homolog 3 isoform X1 [K21098]
rap2c (118807215): ras-related protein Rap-2c [K07839]
msnb (118807253): moesin b [K05763]
cldn34a (118807444): claudin-34 [K06087]
si:ch211-181l5.2 (118807446): claudin-10 [K06087]
mpp4b (118807484): MAGUK p55 subfamily member 4 [K21109]
118807519: claudin [K06087]
si:busm1-52i16.2 (118807524): claudin-10 [K06087]
dlg1a (118807994): disks large homolog 1 isoform X1 [K12076]
amotl2a (118808035): angiomotin-like 2a [K06104]
118808075: tubulin alpha chain-like [K07374]
118808077: tubulin alpha-1A chain-like [K07374]
cldn10a (118808087): claudin-10a [K06087]
118808111: actin related protein 2/3 complex, subunit 2 [K05758]
118808147: myosin heavy chain 9/10/11/14 [K10352]
myh9a (118808153): myosin-9a [K10352]
myl6 (118808274): myosin light polypeptide 6 isoform X1 [K12751]
arpc4 (118808310): actin-related protein 2/3 complex subunit 4 [K05755]
myl9b (118808383): myosin regulatory light polypeptide 9b [K12755]
prkag1 (118808407): 5'-AMP-activated protein kinase subunit gamma-1 [K07200]
rhoca (118808426): ras homolog family member Ca [K04513]
myh11a (118808660): myosin-11a isoform X1 [K10352]
ppp2r2d (118809091): serine/threonine-protein phosphatase 2A 55 kDa regulatory subunit B delta isoform isoform X1 [K04354]
118809209: Ras-related C3 botulinum toxin substrate 1 [K04392]
prkcea (118809266): protein kinase C epsilon type [K18050; EC 2.7.11.13]
nherf1a (118809293): Na(+)/H(+) exchange regulatory cofactor NHE-RF1a [K13365]
llgl2 (118809386): LLGL scribble cell polarity complex component 2 isoform X1 [K06094]
arhgap17a (118809607): rho GTPase-activating protein 17a isoform X1 [K20638]
erbb2 (118809704): receptor tyrosine-protein kinase erbB-2 [K05083; EC 2.7.10.1]
mapk8b (118809785): mitogen-activated protein kinase 8 isoform X1 [K04440; EC 2.7.11.24]
actr2b (118810174): actin-related protein 2-B isoform X1 [K17260]
tjap1 (118810192): tight junction-associated protein 1 [K06105]
prkceb (118810223): protein kinase C epsilon type [K18050; EC 2.7.11.13]
mpp4a (118810288): MAGUK p55 subfamily member 4 [K21109]
mapk8a (118810413): mitogen-activated protein kinase 8 isoform X1 [K04440; EC 2.7.11.24]
rock2a (118811008): rho-associated protein kinase 2 isoform X1 [K17388; EC 2.7.11.39]
actn1 (118811048): alpha-actinin-1 isoform X1 [K05699]
hspa4b (118811424): heat shock 70 kDa protein 4b [K09489]
118811679: Ras-related protein Rab-8B [K07902]
tjp1b (118811706): tight junction protein ZO-1 [K05701]
118811818: cingulin-like protein 1 [K21110]
ppp2caa (118812146): protein phosphatase 2 catalytic subunit alpha a [K04382; EC 3.1.3.16]
118812155: synaptopodin [K21112]
118812246: actin related protein 2/3 complex, subunit 2 [K05758]
hcls1 (118812315): hematopoietic lineage cell-specific protein isoform X1 [K06106]
myl2b (118812921): myosin, light chain 2b, regulatory, cardiac, slow [K10351]
prkab1b (118813077): 5'-AMP-activated protein kinase subunit beta-1b isoform X1 [K07199]
arpc5la (118813096): actin related protein 2/3 complex, subunit 5-like, a [K05754]
wasb (118813206): LOW QUALITY PROTEIN: WASP actin nucleation promoting factor b [K05747]
cacna1db (118813381): voltage-dependent L-type calcium channel subunit alpha-1D isoform X1 [K04851]
118813393: atrophin-1 interacting protein 3 (BAI1-associated protein 1) [K05631]
rap1aa (118813406): RAP1A, member of RAS oncogene family a [K04353]
tuba5 (118813414): tubulin alpha 5 [K07374]
ppp2r2aa (118813459): serine/threonine-protein phosphatase 2A 55 kDa regulatory subunit B alpha isoform [K04354]
cldn5a (118813472): claudin 5a [K06087]
rhoab (118813650): rho-related GTP-binding protein RhoA-B [K04513]
rhocb (118813692): rho-related GTP-binding protein RhoA-D [K04513]
wasa (118813763): neural Wiskott-Aldrich syndrome protein [K05747]
118813840: tight junction protein 2 [K06098]
rhoaa (118813978): rho-related GTP-binding protein RhoA-A [K04513]
prkcz (118813994): protein kinase C zeta type isoform X1 [K18952; EC 2.7.11.13]
si:ch73-61d6.3 (118814002): occludin [K06088]
pard6ga (118814097): par-6 family cell polarity regulator gamma a [K06093]
ppp2r1ba (118814291): protein phosphatase 2, regulatory subunit A, beta a [K03456]
sympk (118814322): symplekin [K06100]
msna (118814526): moesin a [K05763]
f11r.1 (118814743): F11 receptor, tandem duplicate 1 [K06089]
myl2a (118814800): myosin regulatory light chain 2a [K10351]
june (118814879): junE proto-oncogene, AP-1 transcription factor subunit [K04448]
118814938: claudin [K06087]
118814939: claudin [K06087]
jun (118815433): transcription factor AP-1 [K04448]
prkaa2 (118815456): 5'-AMP-activated protein kinase catalytic subunit alpha-2 [K07198; EC 2.7.11.31]
si:ch211-191a24.4 (118815474): MARVEL domain-containing protein 3 [K21099]
actr3b (118815562): actin-related protein 3B [K18584]
afdna (118815731): afadin isoform X1 [K05702]
pals1b (118815821): MAGUK p55 subfamily member 5b [K06091]
gata4 (118815882): transcription factor GATA-4 [K09183]
rock2b (118815917): LOW QUALITY PROTEIN: rho-associated protein kinase 2b [K17388; EC 2.7.11.39]
arpc5b (118815919): actin-related protein 2/3 complex subunit 5b [K05754]
118816191: claudin [K06087]
pard3aa (118816236): partitioning defective 3 homolog isoform X1 [K04237]
itgb1a (118816289): LOW QUALITY PROTEIN: integrin beta-1a [K05719]
si:dkey-253i9.4 (118816528): rap guanine nucleotide exchange factor 2 isoform X1 [K08018]
118816662: multiple PDZ domain protein [K06095]
si:dkey-92j12.5 (118816823): multiple PDZ domain protein [K06095]
ppp2r2ca (118817043): protein phosphatase 2, regulatory subunit B, gamma a [K04354]
tjp1a (118817421): tight junction protein ZO-1 isoform X1 [K05701]
cgnl1 (118817568): cingulin-like protein 1 isoform X1 [K21110]
cftr (118817736): cystic fibrosis transmembrane conductance regulator [K05031; EC 5.6.1.6]
nedd4a (118817877): LOW QUALITY PROTEIN: E3 ubiquitin-protein ligase NEDD4a [K10591; EC 2.3.2.26]
118817981: cortactin [K06106]
vaspb (118818018): vasodilator-stimulated phosphoprotein isoform X1 [K06274]
patj (118818607): inaD-like protein isoform X1 [K06092]
118818739: claudin [K06087]
prkacba (118818861): protein kinase, cAMP-dependent, catalytic, beta a isoform X1 [K04345; EC 2.7.11.11]
ccnd1 (118818888): G1/S-specific cyclin-D1 [K04503]
arhgef18b (118818890): rho guanine nucleotide exchange factor 18 isoform X1 [K21066]
popdc1 (118818891): blood vessel epicardial substance [K21108]
118819183: claudin [K06087]
si:ch211-1i11.3 (118819190): mitogen-activated protein kinase kinase kinase 5 [K04426; EC 2.7.11.25]
tjp3 (118819426): tight junction protein ZO-3 isoform X1 [K06097]
118819428: claudin [K06087]
marveld3 (118819524): MARVEL domain-containing protein 3 [K21099]
nf2b (118819644): neurofibromin 2b (merlin) [K16684]
zgc:136892 (118819645): claudin-4 [K06087]
118819647: claudin [K06087]
nedd4l (118819714): LOW QUALITY PROTEIN: E3 ubiquitin-protein ligase NEDD4-like [K13305; EC 2.3.2.26]
ppp2r2bb (118819720): protein phosphatase 2, regulatory subunit B, beta b isoform X1 [K04354]
cldnc (118819890): claudin c [K06087]
cldnh (118819891): claudin h [K06087]
amot (118819897): angiomotin isoform X1 [K16819]
118819951: Rap guanine nucleotide exchange factor 6 [K08020]
arpc3 (118819973): actin-related protein 2/3 complex subunit 3 [K05756]
hspa4a (118819992): heat shock 70 kDa protein 4a [K09489]
cldn2 (118819999): claudin-2 [K06087]
mapk10 (118820022): mitogen-activated protein kinase 10 isoform X1 [K04440; EC 2.7.11.24]
118820172: claudin [K06087]
cldn28 (118820173): claudin [K06087]
ppp2cab (118820198): serine/threonine-protein phosphatase 2A catalytic subunit alpha isoform [K04382; EC 3.1.3.16]
cldnb (118820320): claudin b [K06087]
jam3b (118820350): junctional adhesion molecule 3B [K06785]
mapk9 (118820354): mitogen-activated protein kinase 9 isoform X1 [K04440; EC 2.7.11.24]
118820454: claudin [K06087]
cdc42l (118820543): cell division cycle 42, like [K04393]
118820883: actin, cytoplasmic-like [K05692]
zgc:86896 (118820928): actin-related protein 2/3 complex subunit 1A-A [K05757]
jam2b (118820963): junctional adhesion molecule 2b [K06735]
rac1b (118821068): ras-related C3 botulinum toxin substrate 1b [K04392]
cldni (118821152): claudin i [K06087]
nherf1b (118821493): Na(+)/H(+) exchange regulatory cofactor NHE-RF1 [K13365]
arhgap17b (118821648): rho GTPase-activating protein 17b isoform X1 [K20638]
tuba1c (118822038): tubulin alpha-1C chain [K07374]
pard6b (118822042): partitioning defective 6 homolog beta [K06093]
zgc:153867 (118822050): myosin light polypeptide 6 isoform X1 [K12751]
cdc42l2 (118822088): cell division cycle 42 like 2 [K04393]
tuba1a (118822125): tubulin alpha-1A chain [K07374]
118822126: tubulin alpha-1C chain-like [K07374]
src (118822154): proto-oncogene tyrosine-protein kinase Src [K05704; EC 2.7.10.2]
118822281: claudin [K06087]
118822292: claudin [K06087]
myl9a (118822297): myosin regulatory light polypeptide 9 [K12755]
rhoac (118822446): rho-related GTP-binding protein RhoA-C [K04513]
118822750: claudin [K06087]
118822751: claudin [K06087]
118822895: claudin [K06087]
118822896: claudin [K06087]
118822897: claudin [K06087]
118823244: claudin [K06087]
cgna (118823248): cingulin [K06102]
ezra (118823424): ezrin a isoform X1 [K08007]
rab13 (118823440): ras-related protein Rab-13 [K06109]
pals1a (118824187): MAGUK p55 subfamily member 5-A [K06091]
marveld2a (118824270): MARVEL domain-containing protein 2 [K17291]
oclna (118824271): occludin [K06088]
vaspa (118824319): vasodilator stimulated phosphoprotein a [K06274]
tjp2a (118824390): tight junction protein ZO-2a isoform X1 [K06098]
tuba7l (118824432): tubulin, alpha 7 like [K07374]
ppp2cb (118824466): serine/threonine-protein phosphatase 2A catalytic subunit beta isoform [K04382; EC 3.1.3.16]
tiam1a (118824487): T-lymphoma invasion and metastasis-inducing protein 1 isoform X1 [K05731]
ppp2r2ab (118824728): serine/threonine-protein phosphatase 2A 55 kDa regulatory subunit B alpha isoform [K04354]
cldn7b (118824909): claudin-7-B [K06087]
pcna (118824925): proliferating cell nuclear antigen [K04802]
cldn5b (118824946): claudin-5b [K06087]
prkab1a (118824972): 5'-AMP-activated protein kinase subunit beta-1a [K07199]
igsf5a (118825037): immunoglobulin superfamily member 5 isoform X1 [K06786]
map3k1 (118825293): mitogen-activated protein kinase kinase kinase 1 isoform X1 [K04416; EC 2.7.11.25]
prkag2b (118825561): 5'-AMP-activated protein kinase subunit gamma-1 isoform X1 [K07200]
prkacbb (118825617): protein kinase, cAMP-dependent, catalytic, beta b isoform X1 [K04345; EC 2.7.11.11]
cldn1 (118825629): claudin-1 [K06087]
cldn15a (118825662): claudin-15a [K06087]
prkci (118825671): protein kinase C iota type [K06069; EC 2.7.11.13]
myl12.1 (118825675): myosin, light chain 12, genome duplicate 1 [K12757]
arhgef18a (118825783): rho guanine nucleotide exchange factor 18a [K21066]
cldn7a (118826029): claudin-7-A [K06087]
scrib (118826033): protein scribble homolog isoform X1 [K16175]
118826508: myosin regulatory light chain 12 [K12757]
rock1 (118826637): rho-associated protein kinase 1 isoform X1 [K04514; EC 2.7.11.39]
zgc:110333 (118827101): claudin-8 [K06087]
118827106: claudin [K06087]
nf2a (118827210): neurofibromin 2a (merlin) [K16684]
oclnb (118827333): occludin b [K06088]
marveld2b (118827522): MARVEL domain-containing protein 2b [K17291]
si:dkey-98f17.3 (118827585): putative claudin-24 [K06087]

## Compounds on the reference map, across all species
Calcium cation

## Related pathways
Adherens junction; Regulation of actin cytoskeleton
